# Ralstonia solanacearum SL2312

Carbohydrate-active enzymes of this genome, by CAZy family (locus or protein name [GenBank protein]).
Taxonomy ID: 305
Lineage: cellular organisms; Bacteria; Pseudomonadati; Pseudomonadota; Betaproteobacteria; Burkholderiales; Burkholderiaceae; Ralstonia; species complex; Ralstonia solanacearum
Glycoside Hydrolases (GH) in 44 proteins; GlycosylTransferases (GT) in 42 proteins; Polysaccharide Lyases (PL) in 2 proteins; Carbohydrate Esterases (CE) in 6 proteins; Carbohydrate-Binding Modules (CBM) in 13 proteins

GH3
  CJO97_12430 [AXW76618.1]
  CJO97_11285 [AXW76410.1]
GH5
  endoglucanase, partial (fragment) [ART33498.1]
  CJO97_16865 [AXW77614.1]
GH6+CBM2
  CJO97_23465 [AXW78748.1]
GH13
  CJO97_17195 (TreY) [AXW77673.1]
  CJO97_17220 (TreS) [AXW77678.1]
GH15
  CJO97_09035 [AXW76030.1]
GH18
  CJO97_17385 [AXW78899.1]
GH23
  CJO97_12720 [AXW76671.1]
  CJO97_11755 [AXW76497.1]
  CJO97_15875 [AXW77508.1]
  CJO97_08600 [AXW75954.1]
  CJO97_02910 [AXW74924.1]
GH23+CBM50
  CJO97_07015 [AXW75678.1]
GH28
  CJO97_01075 [AXW74600.1]
  CJO97_20230 [AXW78206.1]
  CJO97_20235 [AXW78941.1]
  CJO97_19980 [AXW78159.1]
GH31
  CJO97_11200 [AXW76398.1]
GH32
  CJO97_21270 [AXW78380.1]
GH37
  CJO97_17395 [AXW77707.1]
GH73
  CJO97_17700 (FlgJ) [AXW77759.1]
GH77
  CJO97_17200 (MalQ) [AXW77674.1]
GH88
  CJO97_20525 [AXW78254.1]
GH102
  CJO97_02575 [AXW74864.1]
GH103
  CJO97_22055 [AXW78512.1]
  CJO97_11975 (MltB) [AXW76534.1]
GH135
  CJO97_16440 [AXW77536.1]
GH166+CE21
  CJO97_05125 [AXW75331.1]
  CJO97_01160 [AXW74616.1]
GH186
  CJO97_01630 [AXW74696.1]
  CJO97_17345 [AXW77701.1]
  CJO97_02410 (MdoG) [AXW74832.1]
GH191
  CJO97_05265 [AXW75359.1]
GHnc
  CJO97_02465 [AXW74843.1]
  CJO97_20025 [AXW78167.1]
  CJO97_08315 [AXW75906.1]
GHnc+GH13
  CJO97_17225 [AXW77679.1]
GT1
  CJO97_03490 (fragment) [AXW75028.1]
  CJO97_07230 [AXW77411.1]
GT2
  CJO97_05465 [AXW75396.1]
  CJO97_14150 [AXW76932.1]
  CJO97_12880 [AXW76695.1]
  CJO97_02405 [AXW74831.1]
  CJO97_09715 [AXW76149.1]
  CJO97_05470 [AXW75397.1]
  CJO97_17475 (PgaC) [AXW77721.1]
  CJO97_17795 [AXW77778.1]
  CJO97_05460 [AXW75395.1]
  CJO97_13080 [AXW76733.1]
GT4
  CJO97_06040 [AXW75496.1]
  CJO97_05150 [AXW75336.1]
  CJO97_20660 (fragment) [AXW78278.1]
  CJO97_03495 [AXW75029.1]
  CJO97_20830 [AXW78300.1]
  CJO97_20810 [AXW78297.1]
GT5
  CJO97_17230 [AXW78897.1]
GT9
  CJO97_12850 (WaaC) [AXW76691.1]
  CJO97_18770 (WaaC) [AXW77949.1]
  CJO97_13460 (WaaF) [AXW76799.1]
GT19
  CJO97_09225 [AXW76060.1]
GT20
  CJO97_19260 [AXW78036.1]
  CJO97_21490 (OtsA) [AXW78416.1]
GT28
  CJO97_02760 (MurG) [AXW74896.1]
GT30
  CJO97_12845 [AXW76690.1]
GT32
  CJO97_17800 [AXW77779.1]
GT41
  CJO97_17435 [AXW77714.1]
GT51
  CJO97_03110 (MtgA) [AXW74961.1]
  CJO97_02065 [AXW74770.1]
GT83
  CJO97_09700 [AXW76146.1]
  CJO97_21875 [AXW78480.1]
GT104
  CJO97_11275 [AXW76409.1]
GT119
  CJO97_02755 (FtsW) [AXW74895.1]
  CJO97_16000 [AXW77266.1]
GT121
  CJO97_05455 [AXW75394.1]
  CJO97_13490 [AXW76805.1]
GT122
  CJO97_12875 [AXW77479.1]
GTnc
  CJO97_20665 [AXW78279.1]
  CJO97_08620 [AXW75956.1]
  CJO97_20670 [AXW78280.1]
PL3
  CJO97_03115 [AXW74962.1]
PLnc
  CJO97_20815 [AXW78298.1]
CE4
  CJO97_05890 [AXW75470.1]
CE4+GH153
  CJO97_17470 (PgaB) [AXW77720.1]
CE8
  CJO97_16845 [AXW77611.1]
CE11
  CJO97_02795 [AXW74903.1]
CBM32
  CJO97_17405 [AXW77709.1]
CBM48+GH13
  CJO97_17205 (TreZ) [AXW77675.1]
  CJO97_17210 (GlgX) [AXW77676.1]
  CJO97_17215 [AXW77677.1]
CBM50
  CJO97_07385 [AXW75743.1]
  CJO97_15970 [AXW77260.1]
  CJO97_05810 [AXW75456.1]
  CJO97_10350 [AXW76265.1]
  CJO97_07400 [AXW75745.1]
  CJO97_11240 [AXW76405.1]
CBM63
  CJO97_12195 [AXW76573.1]